Organism: Prauserella flavalba. Proteins placed by automatic annotation (unreviewed entries).

Sub-pathway: biuret from cyanurate
Step 1 of 1: cyanuric acid amidohydrolase (EC 3.5.2.15). Genes: BA062_13495 (A0A318LPC4)
  cyanurate + H2O = 1-carboxybiuret + H(+) [RHEA:70363]

Pathway: atrazine degradation (xenobiotic degradation) in Prauserella flavalba.
